A KEGG organism pathway
Organism: Luidia clathrata (European starfish) (Eukaryotes > Animals > other Deuterostomes > Echinoderms)
Derived from the reference map by orthology, which does not show that the pathway is active here.

## Reactions
1D-myo-Inositol 3-phosphate => myo-Inositol. 1D-myo-Inositol 3-phosphate + H2O <=> myo-Inositol + Orthophosphate (R01187, EC 3.1.3.25). Catalysed by myo-inositol-1(or 4)-monophosphatase: 117289248.
myo-Inositol + CDP-diacylglycerol => 1-Phosphatidyl-D-myo-inositol. CDP-diacylglycerol + myo-Inositol <=> CMP + 1-Phosphatidyl-D-myo-inositol (R01802, EC 2.7.8.11). Catalysed by CDP-diacylglycerol--inositol 3-phosphatidyltransferase: 117289876.
1-Phosphatidyl-D-myo-inositol => 1,2-Diacyl-sn-glycerol + Inositol 1-phosphate. 1-Phosphatidyl-D-myo-inositol + H2O <=> Inositol 1-phosphate + 1,2-Diacyl-sn-glycerol (R03332, EC 3.1.4.11). Catalysed by phosphatidylinositol phospholipase C, gamma-1: 117288789; phosphatidylinositol phospholipase C, delta: 117291909; phosphatidylinositol phospholipase C, beta: 117288321, 117288765, 117293846, 117299251; phosphatidylinositol phospholipase C, epsilon: 117294412.
Inositol 1-phosphate => myo-Inositol. Inositol 1-phosphate + H2O <=> myo-Inositol + Orthophosphate (R01185, EC 3.1.3.25). Catalysed by myo-inositol-1(or 4)-monophosphatase: 117289248.
1,2-Diacyl-sn-glycerol => Phosphatidate. ATP + 1,2-Diacyl-sn-glycerol <=> ADP + Phosphatidate (R02240, EC 2.7.1.107). Catalysed by diacylglycerol kinase (ATP): 117288190, 117291819, 117298554, 117300708.
Phosphatidate => CDP-diacylglycerol. CTP + Phosphatidate <=> Diphosphate + CDP-diacylglycerol (R01799, EC 2.7.7.41). Catalysed by phosphatidate cytidylyltransferase: 117303656.
1-Phosphatidyl-D-myo-inositol => 1-Phosphatidyl-1D-myo-inositol 4-phosphate. ATP + 1-Phosphatidyl-D-myo-inositol <=> ADP + 1-Phosphatidyl-1D-myo-inositol 4-phosphate (R03361, EC 2.7.1.67). Catalysed by phosphatidylinositol 4-kinase A: 117289978; phosphatidylinositol 4-kinase type 2: 117294477; phosphatidylinositol 4-kinase B: 117301154.
1-Phosphatidyl-1D-myo-inositol 4-phosphate => 1-Phosphatidyl-D-myo-inositol 4,5-bisphosphate. ATP + 1-Phosphatidyl-1D-myo-inositol 4-phosphate <=> ADP + 1-Phosphatidyl-D-myo-inositol 4,5-bisphosphate (R03469, EC 2.7.1.68). Catalysed by 1-phosphatidylinositol-4-phosphate 5-kinase: 117287775.
1-Phosphatidyl-D-myo-inositol 4,5-bisphosphate => D-myo-Inositol 1,4,5-trisphosphate + 1,2-Diacyl-sn-glycerol. 1-Phosphatidyl-D-myo-inositol 4,5-bisphosphate + H2O <=> D-myo-Inositol 1,4,5-trisphosphate + 1,2-Diacyl-sn-glycerol (R03435, EC 3.1.4.11). Catalysed by phosphatidylinositol phospholipase C, gamma-1: 117288789; phosphatidylinositol phospholipase C, delta: 117291909; phosphatidylinositol phospholipase C, beta: 117288321, 117288765, 117293846, 117299251; phosphatidylinositol phospholipase C, epsilon: 117294412.
D-myo-Inositol 1,4,5-trisphosphate => 1D-myo-Inositol 1,4-bisphosphate. D-myo-Inositol 1,4,5-trisphosphate + H2O <=> 1D-myo-Inositol 1,4-bisphosphate + Orthophosphate (R03394, EC 3.1.3.56). Catalysed by inositol polyphosphate 5-phosphatase INPP5A: 117294440.
1D-myo-Inositol 1,4-bisphosphate => myo-Inositol 4-phosphate. 1D-myo-Inositol 1,3,4-trisphosphate + H2O <=> D-myo-Inositol 3,4-bisphosphate + Orthophosphate (R03427, EC 3.1.3.57). Catalysed by inositol polyphosphate 1-phosphatase: 117299810.
myo-Inositol 4-phosphate => myo-Inositol. myo-Inositol 4-phosphate + H2O <=> myo-Inositol + Orthophosphate (R01186, EC 3.1.3.25). Catalysed by myo-inositol-1(or 4)-monophosphatase: 117289248.
D-myo-Inositol 1,4,5-trisphosphate => 1D-myo-Inositol 1,3,4,5-tetrakisphosphate. ATP + D-myo-Inositol 1,4,5-trisphosphate <=> ADP + 1D-myo-Inositol 1,3,4,5-tetrakisphosphate (R03433, EC 2.7.1.127). Catalysed by 1D-myo-inositol-triphosphate 3-kinase: 117287625.
1D-myo-Inositol 1,3,4,5-tetrakisphosphate => 1D-myo-Inositol 1,3,4-trisphosphate. 1D-myo-Inositol 1,3,4,5-tetrakisphosphate + H2O <=> 1D-myo-Inositol 1,3,4-trisphosphate + Orthophosphate (R03430, EC 3.1.3.56). Catalysed by inositol polyphosphate 5-phosphatase INPP5A: 117294440.
1D-myo-Inositol 1,3,4-trisphosphate => D-myo-Inositol 3,4-bisphosphate. 1D-myo-Inositol 1,4-bisphosphate + H2O <=> myo-Inositol 4-phosphate + Orthophosphate (R03393, EC 3.1.3.57). Catalysed by inositol polyphosphate 1-phosphatase: 117299810.
1D-myo-Inositol 1,3,4-trisphosphate => 1D-myo-Inositol 1,3,4,6-tetrakisphosphate. ATP + 1D-myo-Inositol 1,3,4-trisphosphate <=> ADP + 1D-myo-Inositol 1,3,4,6-tetrakisphosphate (R03429, EC 2.7.1.159). Catalysed by inositol-1,3,4-trisphosphate 5/6-kinase / inositol-tetrakisphosphate 1-kinase: 117297963.
1D-myo-Inositol 1,3,4,6-tetrakisphosphate => 1D-myo-Inositol 1,3,4,5,6-pentakisphosphate. ATP + 1D-myo-Inositol 1,3,4,6-tetrakisphosphate <=> ADP + 1D-myo-Inositol 1,3,4,5,6-pentakisphosphate (R03478, EC 2.7.1.140). Catalysed by inositol-polyphosphate multikinase: 117304143.
1D-myo-Inositol 1,3,4,5,6-pentakisphosphate => Phytic acid. Phytic acid + ADP <=> 1D-myo-Inositol 1,3,4,5,6-pentakisphosphate + ATP (R05202, EC 2.7.1.158). Catalysed by inositol-pentakisphosphate 2-kinase: 117306833.
Phytic acid => 1-Diphosinositol pentakisphosphate. ATP + Phytic acid <=> ADP + 1-Diphosinositol pentakisphosphate (R05799, EC 2.7.4.24). Catalysed by inositol-hexakisphosphate/diphosphoinositol-pentakisphosphate 1-kinase: 117287910.
1-Diphosinositol pentakisphosphate => 1D-myo-Inositol 1,5-bis(diphosphate) 2,3,4,6-tetrakisphosphate. ATP + 1-Diphosinositol pentakisphosphate <=> ADP + 1D-myo-Inositol 1,5-bis(diphosphate) 2,3,4,6-tetrakisphosphate (R10548, EC 2.7.4.21). Catalysed by inositol-hexakisphosphate 5-kinase: 117306007.
Phytic acid => 5-PP-InsP5. ATP + Phytic acid <=> ADP + 5-PP-InsP5 (R09087, EC 2.7.4.21). Catalysed by inositol-hexakisphosphate 5-kinase: 117306007.
5-PP-InsP5 => 1D-myo-Inositol 1,5-bis(diphosphate) 2,3,4,6-tetrakisphosphate. ATP + 5-PP-InsP5 <=> ADP + 1D-myo-Inositol 1,5-bis(diphosphate) 2,3,4,6-tetrakisphosphate (R08964, EC 2.7.4.24). Catalysed by inositol-hexakisphosphate/diphosphoinositol-pentakisphosphate 1-kinase: 117287910.
1D-myo-Inositol 1,3,4-trisphosphate => D-myo-Inositol 1,3-bisphosphate. 1D-myo-Inositol 1,3,4-trisphosphate + H2O <=> D-myo-Inositol 1,3-bisphosphate + Orthophosphate (R10950, EC 3.1.3.66). Catalysed by inositol polyphosphate-4-phosphatase: 117293265.
1D-myo-Inositol 1,3,4,5-tetrakisphosphate => 1D-myo-Inositol 1,3,4,5,6-pentakisphosphate. ATP + 1D-myo-Inositol 1,3,4,5-tetrakisphosphate <=> ADP + 1D-myo-Inositol 1,3,4,5,6-pentakisphosphate (R10953, EC 2.7.1.151). Catalysed by inositol-polyphosphate multikinase: 117304143.
D-myo-Inositol 1,4,5-trisphosphate => 1D-myo-Inositol 1,4,5,6-tetrakisphosphate. ATP + D-myo-Inositol 1,4,5-trisphosphate <=> ADP + 1D-myo-Inositol 1,4,5,6-tetrakisphosphate (R05800, EC 2.7.1.151). Catalysed by inositol-polyphosphate multikinase: 117304143.
1D-myo-Inositol 1,4,5,6-tetrakisphosphate => 1D-myo-Inositol 1,3,4,5,6-pentakisphosphate. ATP + 1D-myo-Inositol 1,4,5,6-tetrakisphosphate <=> ADP + 1D-myo-Inositol 1,3,4,5,6-pentakisphosphate (R05801, EC 2.7.1.151). Catalysed by inositol-polyphosphate multikinase: 117304143.
1-Phosphatidyl-D-myo-inositol 4,5-bisphosphate => 1-Phosphatidyl-1D-myo-inositol 4-phosphate. 1-Phosphatidyl-D-myo-inositol 4,5-bisphosphate + H2O <=> 1-Phosphatidyl-1D-myo-inositol 4-phosphate + Orthophosphate (R04404, EC 3.1.3.36). Catalysed by inositol polyphosphate 5-phosphatase INPP5B/F: 117296279; inositol polyphosphate 5-phosphatase INPP5E: 117303490; synaptojanin: 117299086.
1-Phosphatidyl-1D-myo-inositol 4-phosphate => 1-Phosphatidyl-1D-myo-inositol 3,4-bisphosphate. ATP + 1-Phosphatidyl-1D-myo-inositol 4-phosphate <=> ADP + 1-Phosphatidyl-1D-myo-inositol 3,4-bisphosphate (R05795, EC 2.7.1.154). Catalysed by phosphatidylinositol-4-phosphate 3-kinase: 117305039; phosphoinositide-3-kinase regulatory subunit alpha/beta/delta: 117297387.
1-Phosphatidyl-1D-myo-inositol 3,4-bisphosphate => 1-Phosphatidyl-1D-myo-inositol 3-phosphate. D-myo-Inositol 3,4-bisphosphate + H2O <=> 1D-myo-Inositol 3-phosphate + Orthophosphate (R04372, EC 3.1.3.66). Catalysed by inositol polyphosphate-4-phosphatase: 117293265.
1-Phosphatidyl-1D-myo-inositol 3-phosphate => 1-Phosphatidyl-D-myo-inositol. 1-Phosphatidyl-1D-myo-inositol 3-phosphate + H2O <=> 1-Phosphatidyl-D-myo-inositol + Orthophosphate (R03363, EC 3.1.3.67). Catalysed by phosphatidylinositol-3,4,5-trisphosphate 3-phosphatase and dual-specificity protein phosphatase PTEN: 117303724, 117303971.
1-Phosphatidyl-D-myo-inositol => 1-Phosphatidyl-1D-myo-inositol 3-phosphate. ATP + 1-Phosphatidyl-D-myo-inositol <=> ADP + 1-Phosphatidyl-1D-myo-inositol 3-phosphate (R03362, EC 2.7.1.137, 2.7.1.154). Catalysed by phosphatidylinositol 3-kinase: 117295421; phosphatidylinositol-4-phosphate 3-kinase: 117305039; phosphoinositide-3-kinase regulatory subunit alpha/beta/delta: 117297387.
1-Phosphatidyl-1D-myo-inositol 3,5-bisphosphate => 1-Phosphatidyl-1D-myo-inositol 5-phosphate. 1-Phosphatidyl-1D-myo-inositol 3,5-bisphosphate + H2O <=> 1-Phosphatidyl-1D-myo-inositol 5-phosphate + Orthophosphate (R10928, EC 3.1.3.95). Catalysed by myotubularin-related protein 1/2: 117293275; myotubularin-related protein 3/4: 117290142; myotubularin-related protein 6/7/8: 117293825; myotubularin-related protein 14: 117307467.
1-Phosphatidyl-1D-myo-inositol 5-phosphate => 1-Phosphatidyl-D-myo-inositol 4,5-bisphosphate. ATP + 1-Phosphatidyl-1D-myo-inositol 5-phosphate <=> ADP + 1-Phosphatidyl-D-myo-inositol 4,5-bisphosphate (R05803, EC 2.7.1.149). Catalysed by 1-phosphatidylinositol-5-phosphate 4-kinase: 117300042.
1-Phosphatidyl-D-myo-inositol 4,5-bisphosphate => Phosphatidylinositol-3,4,5-trisphosphate. ATP + 1-Phosphatidyl-D-myo-inositol 4,5-bisphosphate <=> ADP + Phosphatidylinositol-3,4,5-trisphosphate (R04545, EC 2.7.1.153). Catalysed by phosphatidylinositol-4,5-bisphosphate 3-kinase catalytic subunit alpha/beta/delta: 117302233, 117302252; phosphoinositide-3-kinase regulatory subunit alpha/beta/delta: 117297387.
Phosphatidylinositol-3,4,5-trisphosphate => 1-Phosphatidyl-D-myo-inositol 4,5-bisphosphate. Phosphatidylinositol-3,4,5-trisphosphate + H2O <=> 1-Phosphatidyl-D-myo-inositol 4,5-bisphosphate + Orthophosphate (R04513, EC 3.1.3.67). Catalysed by phosphatidylinositol-3,4,5-trisphosphate 3-phosphatase and dual-specificity protein phosphatase PTEN: 117303724, 117303971.
1-Phosphatidyl-D-myo-inositol 4,5-bisphosphate => 1-Phosphatidyl-1D-myo-inositol 5-phosphate. 1-Phosphatidyl-D-myo-inositol 4,5-bisphosphate + H2O <=> 1-Phosphatidyl-1D-myo-inositol 5-phosphate + Orthophosphate (R08981, EC 3.1.3.78). Catalysed by phosphatidylinositol-4,5-bisphosphate 4-phosphatase: 117289769.
Phosphatidylinositol-3,4,5-trisphosphate => 1-Phosphatidyl-1D-myo-inositol 3,4-bisphosphate. Phosphatidylinositol-3,4,5-trisphosphate + H2O <=> 1-Phosphatidyl-1D-myo-inositol 3,4-bisphosphate + Orthophosphate (R09827, EC 3.1.3.36, 3.1.3.86). Catalysed by inositol polyphosphate 5-phosphatase INPP5B/F: 117296279; phosphatidylinositol-3,4,5-trisphosphate 5-phosphatase 2: 117298482; inositol polyphosphate 5-phosphatase INPP5E: 117303490; synaptojanin: 117299086.
1-Phosphatidyl-1D-myo-inositol 4-phosphate => 1,2-Diacyl-sn-glycerol + 1D-myo-Inositol 1,4-bisphosphate. 1-Phosphatidyl-1D-myo-inositol 4-phosphate + H2O <=> 1D-myo-Inositol 1,4-bisphosphate + 1,2-Diacyl-sn-glycerol (R10952, EC 3.1.4.11). Catalysed by phosphatidylinositol phospholipase C, gamma-1: 117288789; phosphatidylinositol phospholipase C, delta: 117291909; phosphatidylinositol phospholipase C, beta: 117288321, 117288765, 117293846, 117299251; phosphatidylinositol phospholipase C, epsilon: 117294412.
1-Phosphatidyl-1D-myo-inositol 4-phosphate => 1-Phosphatidyl-D-myo-inositol. 1-Phosphatidyl-1D-myo-inositol 4-phosphate + H2O <=> 1-Phosphatidyl-D-myo-inositol + Orthophosphate (R11680, EC 3.1.3.-). Catalysed by phosphatidylinositol 4-phosphatase: 117289205; phosphatidylinositol 4-phosphatase: 117294254.

## Other genes on the map
117304852: inositol monophosphatase 3-like [K15759; EC 3.1.3.7]
117303095: inositol 1,4,5-trisphosphate receptor-like [K04958]
117292519: protein kinase C-like isoform X1 [K02677; EC 2.7.11.13]
117287920: calmodulin-like [K02183]
117288681: calmodulin-A-like [K02183]
117288821: calmodulin-A-like [K02183]
117289032: calmodulin-beta-like [K02183]
117289261: calmodulin-like protein 1 [K02183]
117292626: calmodulin [K02183]
117299385: neo-calmodulin-like [K02183]
117300377: neo-calmodulin-like [K02183]
117305087: calmodulin-beta-like [K02183]
117307218: calmodulin-like [K02183]
117307228: calmodulin-A-like [K02183]

This pathway is Phosphatidylinositol signaling system - Luidia clathrata (European starfish).
KEGG pathway arun04070
Class: Environmental Information Processing > Signal transduction
